MapMan bin: RNA processing > RNA modification > adenosine deamination
Species: Punica granatum
Database: MapMan bin assignment (PLAZA 5.0)
Identifier: 16.5.1
Parent bin: RNA processing > RNA modification
Child terms with annotated genes: RNA processing > RNA modification > adenosine deamination > tRNA adenosine deaminase (TAD1) (1); RNA processing > RNA modification > adenosine deamination > TAD2-TAD3 tRNA adenosine deaminase complex (2)

RNA processing > RNA modification > adenosine deamination > tRNA adenosine deaminase (TAD1) (1):
- PGR042G0923

RNA processing > RNA modification > adenosine deamination > TAD2-TAD3 tRNA adenosine deaminase complex (2):
- PGR044G0823
- PGR044G2415
